Exchange and demand reactions in Rhizobium gallicum bv gallicum R602
Subsystem of EMBL GEMs Rhizobium gallicum bv gallicum R602, a genome-scale metabolic model of Rhizobium gallicum bv gallicum R602. It holds 191 reactions.

Boundary reactions, extracellular space, both ways: D-Glucose; H2O; 2',3'-Cyclic AMP; 2',3'-Cyclic CMP; 2',3'-Cyclic GMP; 2',3'-Cyclic UMP; 2-Dehydro-D-gluconate; H+; L-Leucine; 3'-AMP; 3'-cmp; 3'-GMP; 3-Methylbutanoic acid; 3-Oxoadipate; 3'-UMP; 4-Hydroxybenzaldehyde; 4-Hydroxybenzoate; L-Alanine; Chloride; Dextrin; L-Arabinose; Acetaldehyde; Acetate; Choline; N-Acetylneuraminate; Phosphate; R Acetoin; Ammonium; Agmatine; L-Malate; L-Asparagine; D-Alanine; L-Glutamine; Glycine; L-Threonine; Cys-Gly; Maltose; N-Acetyl-D-glucosamine(anhydrous)N-Acetylmuramic acid; D Arabinose; Fe3+; L-Lysine; Ornithine; L-Aspartate; Arsenite; Arsenate; Potassium; L-Proline; Cellobiose; Methanol; R R 2 3 Butanediol; Butanesulfonate; Butanesulfonate; Butyrate (n-C4:0); Benzyl alcohol; Benzoate; Calcium; Choline sulfate; Magnesium; Mn2+; Co2+; Zinc; Succinate; Formate; Oxalate; CO2; Cu2+; Cu+; O2; L-Glutamate; Decanoate (n-C10:0); Dodecanoate (n-C12:0); D-Lactate; Deoxyribose; D-Galacturonate; Hexadecanoate (n-C16:0); Hexadecenoate (n-C16:1); Octadecanoate (n-C18:0); Octadecenoate (n-C18:1); Tetradecanoate (n-C14:0); Ethanolamine; Ethanesulfonate; Ethanesulfonate; Ethanol; H2; Fe2+; Enterochelin; D-Fructose; Fumarate; Sn-Glycero-3-phosphocholine; Sn-Glycero-3-phospho-1-inositol; Glycerophosphoserine; D-Galactose; L-Galactonate; D-Galactonate; D Galactarate; D-Galactarate; Reduced glutathione; D-Gluconate; D-Glucuronate; Beta-1,3/1,4-glucan (Barley, n=6, Glc beta1->3,4 Glc); Beta-1,3/1,4-glucan (Barley, n=4, Glc beta1->3,4 Glc); Glycerol 3-phosphate; D-Glyceraldehyde; Glycine betaine; Glycerol 2-phosphate; Glycerol; Guanine; Hydrogen sulfide; Hexanesulfonate; L-Histidine; 4-Hydroxyphenylacetate; Hypoxanthine; Taurine; Isobutyrate; L-Isoleucine; Myo-Inositol; Isethionic acid; Isethionate; KDO(2)-lipid IV(A); Alpha L Arabinan; Lactose; Laminaribiose; Laminarin (n=30 repeat units, beta -1,3 glc); D-Malate; Maltoheptaose; Mannotetraose; Two linked disacharide pentapeptide murein units (uncrosslinked, middle of chain); Two disacharide linked murein units, pentapeptide crosslinked tetrapeptide (A2pm->D-ala) (middle of chain); Three disacharide linked murein units (pentapeptide crosslinked tetrapeptide (A2pm->D-ala) tetrapeptide corsslinked tetrapeptide (A2pm->D-ala)) (middle of chain); Two disacharide linked murein units, tetrapeptide corsslinked tetrapeptide (A2pm->D-ala) (middle of chain); Three disacharide linked murein units (tetrapeptide crosslinked tetrapeptide (A2pm->D-ala) & tetrapeptide corsslinked tetrapeptide (A2pm->D-ala)) (middle of chain); Two linked disacharide pentapeptide and tetrapeptide murein units (uncrosslinked, middle of chain); Two linked disacharide tetrapeptide murein units (uncrosslinked, middle of chain); Two linked disacharide tetrapeptide and tripeptide murein units (uncrosslinked, middle of chain); Two linked disacharide pentapeptide and tripeptide murein units (uncrosslinked, middle of chain); Melibiose; L-Methionine; Molybdate; Methanesulfonate; NMN; Nitrite; N Ribosylnicotinamide C11H15N2O5; Nitrate; Nitric oxide; Oxaloacetate; Undecaprenyl diphosphate galactose-rhamnose-mannose-abequose-acetyl; Octanoate (n-C8:0); Orotate; Phthiocerol dimycocerosate A (Mtb); Propionate (n-C3:0).
Boundary reactions, extracellular space, both ways: Phenylpropanoate; L-Prolinylglycine; Putrescine; Pyruvate; Sulfate; L-Valine; Raffinose; Ribitol; Spermidine; Urea; D-Ribose; L-Rhamnose; Salmochelin-S4-Fe-III; Salmochelin-S4; D-Sorbitol; Shikimate; Sulfite; Sulfur; Sucrose; Sulfoacetate; Sulfoacetate; D-tartrate; L-tartrate; Trimethylamine; Trimethylamine N-oxide; Toluene; Trehalose; Thiosulfate; Tetradecenoate (n-C14:1); Xylan (4 backbone units, 1 glcur side chain); Xylotriose; D-Xylose; Xylobiose; L-Xylulose.
Boundary reactions, cytosol, leaves the system: 2-Octaprenyl-6-hydroxyphenol; 4-Hydroxy-benzyl alcohol; 5'-deoxyribose; Bis-molybdopterin guanine dinucleotide; Heme O; Lipoate (protein bound); Siroheme.